# Tyrosine metabolism - Neorickettsia helminthoeca
KEGG pathway nhm00350
Organism: Neorickettsia helminthoeca (Prokaryotes > Bacteria > Alphaproteobacteria > Neorickettsia)
Genes are placed on KEGG's reference pathway by orthology. The organism may not use every step.
Only part of this genome's gene assignments is listed here.
Class: Metabolism > Amino acid metabolism

Reactions:
L-Tyrosine <=> 3-(4-Hydroxyphenyl)pyruvate. L-Tyrosine + 2-Oxoglutarate <=> 3-(4-Hydroxyphenyl)pyruvate + L-Glutamate (R00734, EC 2.6.1.1). Catalysed by aspartate aminotransferase: NHE_0720.
